UMP biosynthesis via salvage pathway in Chryseobacterium ureilyticum

Class: Pyrimidine metabolism. Proteins placed by automatic annotation (unreviewed entries).

Sub-pathway: UMP from uridine
Step 1 of 1: uridine/cytidine kinase (EC 2.7.1.48). Genes: SAMN05421786_101917 (A0A1N7L1E7)
  cytidine + ATP = CMP + ADP + H(+) [RHEA:24674]
  uridine + ATP = UMP + ADP + H(+) [RHEA:16825]
